Entner-Doudoroff pathway in Lancefieldella parvula DSM 20469

Genome GCF_000024225.1 (Actinomycetota); 1 of 1 orthologous groups present.

- Eda, 2-keto-3-deoxy-6-phosphogluconate aldolase (COG0800; EC 4.1.2.14): APAR_RS03410 (WP_012808750.1, 208 aa), APAR_RS06555 (WP_012809360.1, 216 aa)
  2-dehydro-3-deoxy-6-phospho-D-gluconate = D-glyceraldehyde 3-phosphate + pyruvate
